Oxidative Phosphorylation in Dickeya paradisiaca NCPPB 2511
Subsystem of EMBL GEMs Dickeya paradisiaca NCPPB 2511, a genome-scale metabolic model of Dickeya paradisiaca NCPPB 2511. It holds 40 reactions and 59 genes.
The model file names no subsystems; reactions are grouped by the subsystem or pathway that their identifiers have in BiGG, VMH, KEGG or MetaCyc, so a group may be only a fragment of its pathway.

1. ATP synthase (four protons for one ATP) (periplasm), EC 3.6.3.14
   ADP [cytosol] + Phosphate [cytosol] + 4 H+ [periplasm] -> ATP [cytosol] + 3 H+ [cytosol] + H2O [cytosol]
   Genes: (WP_004093904.1 and WP_015855632.1 and WP_015855633.1 and WP_015855634.1 and WP_015855635.1 and WP_015855636.1 and WP_015855637.1 and WP_015855638.1) or (WP_004093904.1 and WP_015855631.1 and WP_015855632.1 and WP_015855633.1 and WP_015855634.1 and WP_015855635.1 and WP_015855636.1 and WP_015855637.1 and WP_015855638.1)

2. Cytochrome oxidase bd (ubiquinol-8: 2 protons)
   2 H+ [cytosol] + 0.5 O2 [cytosol] + Ubiquinol-8 [cytosol] -> H2O [cytosol] + Ubiquinone-8 [cytosol] + 2 H+ [extracellular space]
   Genes: WP_012764770.1 and WP_012764771.1

3. Cytochrome oxidase bd (ubiquinol-8: 2 protons) (periplasm)
   2 H+ [cytosol] + 0.5 O2 [cytosol] + Ubiquinol-8 [cytosol] -> H2O [cytosol] + Ubiquinone-8 [cytosol] + 2 H+ [periplasm]
   Genes: WP_012764770.1 and WP_012764771.1

4. Cytochrome oxidase bd (plastocianine-8  2 protons) (periplasm)
   0.5 O2 + Plastoquinol -> H2O + Plastoquinone  (periplasm)

5. Cytochrome oxidase bo3 (ubiquinol-8: 2.5 protons)
   2.5 H+ [cytosol] + 0.5 O2 [cytosol] + Ubiquinol-8 [cytosol] -> H2O [cytosol] + Ubiquinone-8 [cytosol] + 2.5 H+ [extracellular space]
   Genes: WP_015854560.1 and WP_015854561.1 and WP_015854562.1 and WP_015854563.1

6. Cytochrome oxidase bo3 (ubiquinol-8: 4 protons) (periplasm)
   4 H+ [cytosol] + 0.5 O2 [cytosol] + Ubiquinol-8 [cytosol] -> H2O [cytosol] + Ubiquinone-8 [cytosol] + 4 H+ [periplasm]
   Genes: WP_015854560.1 and WP_015854561.1 and WP_015854562.1 and WP_015854563.1

7. Formate dehydrogenase (quinone-8: 2 protons), EC 1.2.2.1
   Formate [cytosol] + 3 H+ [cytosol] + Ubiquinone-8 [cytosol] -> CO2 [cytosol] + Ubiquinol-8 [cytosol] + 2 H+ [extracellular space]
   Genes: WP_012764887.1 or (WP_012764952.1 and WP_012764953.1 and WP_015854202.1) or (WP_015854200.1 and WP_015854201.1 and WP_015854202.1)

8. Formate dehydrogenase (quinone-8) (periplasm)
   2 H+ [cytosol] + Ubiquinone-8 [cytosol] + Formate [periplasm] -> Ubiquinol-8 [cytosol] + CO2 [periplasm] + H+ [periplasm]
   Genes: (WP_015854200.1 and WP_015854201.1) or (WP_015854200.1 and WP_015854202.1) or (WP_012764952.1 and WP_012764953.1 and WP_015854202.1) or (WP_015854200.1 and WP_015854201.1 and WP_015854202.1)

9. Formate dehydrogenase (quinone-8) (periplasm), EC 1.2.2.1
   2 H+ [cytosol] + Ubiquinone-8 [cytosol] + Formate [periplasm] -> CO2 [cytosol] + Ubiquinol-8 [cytosol] + H+ [periplasm]
   Genes: (WP_012764952.1 and WP_012764953.1 and WP_015854202.1) or (WP_015854200.1 and WP_015854201.1 and WP_015854202.1)

10. Glycerol-3-phosphate dehydrogenase (ubiquinone-8)
   Glycerol 3-phosphate + Ubiquinone-8 -> Dihydroxyacetone phosphate + Ubiquinol-8  (cytosol)
   Genes: WP_012763928.1 or (WP_012763889.1 and WP_012763890.1)

11. L-Lactate dehydrogenase (ubiquinone), EC 1.1.2.3
   L-Lactate + Ubiquinone-8 -> Pyruvate + Ubiquinol-8  (cytosol)
   Genes: WP_012765360.1 and WP_012765361.1 and WP_012765362.1

12. NADH dehydrogenase (ubiquinone-8 & 3 protons), EC 1.6.5.3
   4 H+ [cytosol] + NADH [cytosol] + Ubiquinone-8 [cytosol] -> NAD+ [cytosol] + Ubiquinol-8 [cytosol] + 3 H+ [extracellular space]
   Genes: WP_015854221.1 and WP_015854222.1 and WP_015854223.1 and WP_015854224.1 and WP_015854225.1 and WP_015854226.1 and WP_015854227.1 and WP_015854228.1 and WP_015854229.1 and WP_015854230.1 and WP_015854231.1 and WP_015854232.1 and WP_015854233.1

13. NADH dehydrogenase (ubiquinone-8 & 3 protons) (periplasm), EC 1.6.5.3
   4 H+ [cytosol] + NADH [cytosol] + Ubiquinone-8 [cytosol] -> NAD+ [cytosol] + Ubiquinol-8 [cytosol] + 3 H+ [periplasm]
   Genes: WP_015854221.1 and WP_015854222.1 and WP_015854223.1 and WP_015854224.1 and WP_015854225.1 and WP_015854226.1 and WP_015854227.1 and WP_015854228.1 and WP_015854229.1 and WP_015854230.1 and WP_015854231.1 and WP_015854232.1 and WP_015854233.1

14. NADH dehydrogenase (ubiquinone-8 )
   H+ + NADH + Ubiquinone-8 -> NAD+ + Ubiquinol-8  (cytosol)
   Genes: WP_012765222.1

15. NADPH Quinone Reductase (Ubiquinone-8)
   H+ + NADPH + Ubiquinone-8 -> NADP+ + Ubiquinol-8  (cytosol)
   Genes: WP_012764372.1 or WP_015855267.1

16. NAD transhydrogenase, EC 1.6.1.3
   NAD+ + NADPH -> NADH + NADP+  (cytosol)
   Genes: WP_015855432.1 or (WP_012765471.1 and WP_012765472.1)

17. Succinate dehyrdogenase
   FADH2 + Ubiquinone-8 -> FAD + Ubiquinol-8  (cytosol)
   Genes: WP_012764763.1 and WP_012764765.1 and WP_023638189.1 and WP_051122267.1

18. NAD(P) transhydrogenase, EC 1.6.1.1
   NADH [cytosol] + NADP+ [cytosol] + 2 H+ [extracellular space] -> 2 H+ [cytosol] + NAD+ [cytosol] + NADPH [cytosol]
   Genes: WP_012765471.1 and WP_012765472.1

19. NAD(P) transhydrogenase (periplasm), EC 1.6.1.1
   NADH [cytosol] + NADP+ [cytosol] + 2 H+ [periplasm] -> 2 H+ [cytosol] + NAD+ [cytosol] + NADPH [cytosol]
   Genes: WP_012765471.1 and WP_012765472.1

20. Thioredoxin reductase (NADPH), EC 1.8.1.9
   H+ + NADPH + Oxidized thioredoxin -> NADP+ + Reduced thioredoxin  (cytosol)
   Genes: WP_012764513.1 or WP_012764970.1 or WP_015853955.1 or WP_015855111.1 or (WP_012763843.1 and WP_015853955.1) or (WP_012764513.1 and WP_015853955.1)

21. Cytochrome oxidase bd (menaquinol-8: 2 protons) (periplasm)
   2 H+ [cytosol] + Menaquinol 8 [cytosol] + 0.5 O2 [cytosol] -> H2O [cytosol] + Menaquinone 8 [cytosol] + 2 H+ [periplasm]
   Genes: WP_012764770.1 and WP_012764771.1

22. Formate Dehydrogenase (menaquinone-8: 2 protons), EC 1.2.2.1
   Formate [cytosol] + 3 H+ [cytosol] + Menaquinone 8 [cytosol] -> CO2 [cytosol] + Menaquinol 8 [cytosol] + 2 H+ [extracellular space]
   Genes: (WP_012764952.1 and WP_012764953.1 and WP_015854202.1) or (WP_015854200.1 and WP_015854201.1 and WP_015854202.1)

23. Dimethyl sulfoxide reductase (Menaquinol 8) (periplasm)
   Menaquinol 8 [cytosol] + Dimethyl sulfoxide [periplasm] -> Menaquinone 8 [cytosol] + Dimethyl sulfide [periplasm] + H2O [periplasm]

24. Formate Dehydrogenase (menaquinone-8) (periplasm)
   2 H+ [cytosol] + Menaquinone 8 [cytosol] + Formate [periplasm] -> Menaquinol 8 [cytosol] + CO2 [periplasm] + H+ [periplasm]
   Genes: (WP_015854200.1 and WP_015854201.1) or (WP_012764952.1 and WP_012764953.1 and WP_015854202.1) or (WP_015854200.1 and WP_015854201.1 and WP_015854202.1)

25. Tetrathionate Dehydrogenase menaquinone 8  periplasm
   Menaquinol 8 [cytosol] + Tetrathionate [periplasm] -> Menaquinone 8 [cytosol] + 2 H+ [periplasm] + 2 Thiosulfate [periplasm]

26. Formate Dehydrogenase (menaquinone-8) (periplasm), EC 1.2.2.1
   2 H+ [cytosol] + Menaquinone 8 [cytosol] + Formate [periplasm] -> CO2 [cytosol] + Menaquinol 8 [cytosol] + H+ [periplasm]
   Genes: (WP_012764952.1 and WP_012764953.1 and WP_015854202.1) or (WP_015854200.1 and WP_015854201.1 and WP_015854202.1)

27. Glycerol-3-phosphate dehydrogenase (menaquinone-8)
   Glycerol 3-phosphate + Menaquinone 8 -> Dihydroxyacetone phosphate + Menaquinol 8  (cytosol)
   Genes: WP_012763889.1 and WP_012763890.1

28. L-Lactate dehydrogenase (menaquinone), EC 1.1.2.3
   L-Lactate + Menaquinone 8 -> Menaquinol 8 + Pyruvate  (cytosol)
   Genes: WP_012765360.1 and WP_012765361.1 and WP_012765362.1

29. NADH dehydrogenase (menaquinone-8 & 0 protons)
   H+ + Menaquinone 8 + NADH -> Menaquinol 8 + NAD+  (cytosol)
   Genes: WP_012765222.1

30. NADH dehydrogenase (menaquinone-8 & 3 protons) (periplasm), EC 1.6.5.3
   4 H+ [cytosol] + Menaquinone 8 [cytosol] + NADH [cytosol] -> Menaquinol 8 [cytosol] + NAD+ [cytosol] + 3 H+ [periplasm]
   Genes: WP_015854221.1 and WP_015854222.1 and WP_015854223.1 and WP_015854224.1 and WP_015854225.1 and WP_015854226.1 and WP_015854227.1 and WP_015854228.1 and WP_015854229.1 and WP_015854230.1 and WP_015854231.1 and WP_015854232.1 and WP_015854233.1

31. NADH dehydrogenase (menaquinone-8 & 2 protons), EC 1.6.5.3
   3 H+ [cytosol] + Menaquinone 8 [cytosol] + NADH [cytosol] -> Menaquinol 8 [cytosol] + NAD+ [cytosol] + 2 H+ [extracellular space]
   Genes: WP_015854221.1 and WP_015854222.1 and WP_015854223.1 and WP_015854224.1 and WP_015854225.1 and WP_015854226.1 and WP_015854227.1 and WP_015854228.1 and WP_015854229.1 and WP_015854230.1 and WP_015854231.1 and WP_015854232.1 and WP_015854233.1

32. NADPH Quinone Reductase (Menaquinone-8)
   H+ + Menaquinone 8 + NADPH -> Menaquinol 8 + NADP+  (cytosol)
   Genes: WP_015855267.1

33. Fumarate reductase
   Fumarate + Ubiquinol-8 -> Ubiquinone-8 + Succinate  (cytosol)
   Genes: WP_012764098.1 and WP_012764099.1 and WP_012764100.1 and WP_012764101.1

34. Succinate dehydrogenase (irreversible)
   Ubiquinone-8 + Succinate -> Fumarate + Ubiquinol-8  (cytosol)
   Genes: WP_012764763.1 and WP_012764765.1 and WP_023638189.1 and WP_051122267.1

35. Glycerol-3-phosphate dehydrogenase (demethylmenaquinone-8), EC 1.1.99.5
   2-Demethylmenaquinone 8 + Glycerol 3-phosphate -> 2-Demethylmenaquinol 8 + Dihydroxyacetone phosphate  (cytosol)
   Genes: WP_012763889.1 and WP_012763890.1

36. Trimethylamine N-oxide reductase (demethylmenaquinol 8) (periplasm)
   2-Demethylmenaquinol 8 [cytosol] + H+ [periplasm] + Trimethylamine N-oxide [periplasm] -> 2-Demethylmenaquinone 8 [cytosol] + H2O [periplasm] + Trimethylamine [periplasm]

37. NADH dehydrogenase (demethylmenaquinone-8 & 3 protons) (periplasm), EC 1.6.5.3
   2-Demethylmenaquinone 8 [cytosol] + 4 H+ [cytosol] + NADH [cytosol] -> 2-Demethylmenaquinol 8 [cytosol] + NAD+ [cytosol] + 3 H+ [periplasm]
   Genes: WP_015854221.1 and WP_015854222.1 and WP_015854223.1 and WP_015854224.1 and WP_015854225.1 and WP_015854226.1 and WP_015854227.1 and WP_015854228.1 and WP_015854229.1 and WP_015854230.1 and WP_015854231.1 and WP_015854232.1 and WP_015854233.1

38. NADH dehydrogenase (demethylmenaquinone-8 & 2.8 protons), EC 1.6.5.3
   2-Demethylmenaquinone 8 [cytosol] + 3.8 H+ [cytosol] + NADH [cytosol] -> 2-Demethylmenaquinol 8 [cytosol] + NAD+ [cytosol] + 2.8 H+ [extracellular space]
   Genes: WP_015854221.1 and WP_015854222.1 and WP_015854223.1 and WP_015854224.1 and WP_015854225.1 and WP_015854226.1 and WP_015854227.1 and WP_015854228.1 and WP_015854229.1 and WP_015854230.1 and WP_015854231.1 and WP_015854232.1 and WP_015854233.1

39. NADH dehydrogenase (demethylmenaquinone-8 & 0 protons)
   2-Demethylmenaquinone 8 + H+ + NADH -> 2-Demethylmenaquinol 8 + NAD+  (cytosol)
   Genes: WP_012765222.1

40. NADPH Quinone Reductase (2-Demethylmenaquinone-8)
   2-Demethylmenaquinone 8 + H+ + NADPH -> 2-Demethylmenaquinol 8 + NADP+  (cytosol)
   Genes: WP_015855267.1